Organism: Mus musculus (translated from human by orthology)
Evidence: text mining, prediction, high-throughput screens or automatic expansion of pathway diagrams; not curated as such by hand

Text-mined or predicted regulation:
Transcription factors without a cited paper, each regulates transcription of [this gene product]: Ctcf, Egr1, Esr1, Ets1, Hnf4a, Stat1 [PAZAR, DoRothEA confidence D]

Target: Nit1
Identifier: Q8VDK1
Protein name: Deaminated glutathione amidase